Urate degradation in Rhizobium altiplani

Class: Purine metabolism. Proteins placed by automatic annotation (unreviewed entries).

Sub-pathway: (S)-allantoin from urate
Step 3 of 3: 2-oxo-4-hydroxy-4-carboxy-5-ureidoimidazoline decarboxylase (EC 4.1.1.97). Genes: AS026_01180 (A0A109JQR3)
  5-hydroxy-2-oxo-4-ureido-2,5-dihydro-1H-imidazole-5-carboxylate + H(+) = (S)-allantoin + CO2 [RHEA:26301]
